Arginine and proline metabolism in Phaeodactylibacter xiamenensis KD52
Subsystem of EMBL GEMs Phaeodactylibacter xiamenensis KD52, a genome-scale metabolic model of Phaeodactylibacter xiamenensis KD52. It holds 34 reactions and 29 genes.
The model file names no subsystems; reactions are grouped by the subsystem or pathway that their identifiers have in BiGG, VMH, KEGG or MetaCyc, so a group may be only a fragment of its pathway.

1. Acetylornithine deacetylase, EC 3.5.1.16
   N2-Acetyl-L-ornithine + H2O → Acetate + Ornithine  (cytosol)
   Genes: WP_044219527.1

2. Ornithine carbamoyltransferase, EC 2.1.3.3
   Carbamoyl phosphate + Ornithine ⇌ L-Citrulline + H+ + Phosphate  (cytosol)
   Genes: WP_044219521.1

3. Argininosuccinate synthase, EC 6.3.4.5
   L-Aspartate + ATP + L-Citrulline → AMP + N(omega)-(L-Arginino)succinate + H+ + Diphosphate  (cytosol)
   Genes: WP_044219517.1 or WP_044219530.1

4. Argininosuccinate lyase, EC 4.3.2.1
   N(omega)-(L-Arginino)succinate ⇌ L-Arginine + Fumarate  (cytosol)
   Genes: WP_044219530.1

5. Arginine decarboxylase, EC 4.1.1.19
   L-Arginine + H+ → Agmatine + CO2  (cytosol)
   Genes: WP_081968843.1

6. Agmatinase, EC 3.5.3.11
   Agmatine + H2O → Putrescine + Urea  (cytosol)
   Genes: WP_044228363.1

7. Putrescine Transaminase, EC 2.6.1.82
   2-Oxoglutarate + Putrescine → 4-Aminobutanal + L-Glutamate  (cytosol)
   Genes: WP_044217420.1 or WP_044227633.1

8. Aminobutyraldehyde dehydrogenase, EC 1.2.1.3
   4-Aminobutanal + H2O + Nicotinamide adenine dinucleotide → 4-Aminobutanoate + 2 H+ + Nicotinamide adenine dinucleotide - reduced  (cytosol)
   Genes: WP_044217448.1 or WP_044229207.1

9. 4-aminobutyrate transaminase, EC 2.6.1.19
   4-Aminobutanoate + 2-Oxoglutarate → L-Glutamate + Succinic semialdehyde  (cytosol)
   Genes: WP_044217091.1 or WP_044227633.1

10. N-acetylglutamate synthase, EC 2.3.1.1
   Acetyl-CoA + L-Glutamate → N-Acetyl-L-glutamate + Coenzyme A + H+  (cytosol)
   Genes: WP_052515785.1

11. Acetylglutamate kinase, EC 2.7.2.8
   N-Acetyl-L-glutamate + ATP → N-Acetyl-L-glutamyl 5-phosphate + ADP  (cytosol)
   Genes: WP_044217093.1 or WP_044219523.1

12. N-acetyl-g-glutamyl-phosphate reductase, EC 1.2.1.38
   N-Acetyl-L-glutamate 5-semialdehyde + Nicotinamide adenine dinucleotide phosphate + Phosphate ⇌ N-Acetyl-L-glutamyl 5-phosphate + H+ + Nicotinamide adenine dinucleotide phosphate - reduced  (cytosol)
   Genes: WP_044217089.1 or WP_044219520.1

13. Acetylornithine transaminase, EC 2.6.1.11
   N2-Acetyl-L-ornithine + 2-Oxoglutarate ⇌ N-Acetyl-L-glutamate 5-semialdehyde + L-Glutamate  (cytosol)
   Genes: WP_044217091.1 or WP_044217420.1

14. N-acetylornithine deacetylase
   N-Acetyl-L-glutamate 5-semialdehyde + H2O → Acetate + L-Glutamate 5-semialdehyde  (cytosol)
   Genes: WP_044219527.1

15. L-glutamate 5-semialdehyde dehydratase (spontaneous)
   L-Glutamate 5-semialdehyde → 1-Pyrroline-5-carboxylate + H+ + H2O  (cytosol)
   Genes: none (spontaneous)

16. 1-pyrroline-5-carboxylate dehydrogenase, EC 1.5.1.12
   1-Pyrroline-5-carboxylate + 2 H2O + Nicotinamide adenine dinucleotide → L-Glutamate + H+ + Nicotinamide adenine dinucleotide - reduced  (cytosol)
   Genes: WP_044228498.1 or WP_052516205.1

17. Glutamate 5-kinase, EC 2.7.2.11
   ATP + L-Glutamate → ADP + L-Glutamate 5-phosphate  (cytosol)
   Genes: WP_052515937.1

18. Glutamate-5-semialdehyde dehydrogenase, EC 1.2.1.41
   L-Glutamate 5-phosphate + H+ + Nicotinamide adenine dinucleotide phosphate - reduced → L-Glutamate 5-semialdehyde + Nicotinamide adenine dinucleotide phosphate + Phosphate  (cytosol)
   Genes: WP_044219969.1

19. Glutamate 5 semialdehyde dehydrogenase, EC 1.2.1.41
   L-Glutamate 5-phosphate + H+ + Nicotinamide adenine dinucleotide - reduced → L-Glutamate 5-semialdehyde + Nicotinamide adenine dinucleotide + Phosphate  (cytosol)
   Genes: WP_044219969.1

20. 2-keto-4-methylthiobutyrate transamination, EC 2.6.1.5, 2.6.1.57
   L-Glutamate + 2-keto-4-methylthiobutyrate → 2-Oxoglutarate + L-Methionine  (cytosol)
   Genes: WP_052516022.1

21. Ornithine transaminase, EC 2.6.1.13
   2-Oxoglutarate + Ornithine → L-Glutamate + L-Glutamate 5-semialdehyde  (cytosol)
   Genes: WP_044217091.1 or WP_044217420.1

22. Pyrroline-5-carboxylate reductase, EC 1.5.1.2
   1-Pyrroline-5-carboxylate + 2 H+ + Nicotinamide adenine dinucleotide phosphate - reduced → Nicotinamide adenine dinucleotide phosphate + L-Proline  (cytosol)
   Genes: WP_044225076.1

23. Proline dehydrogenase, EC 1.5.99.8
   Flavin adenine dinucleotide oxidized + L-Proline → 1-Pyrroline-5-carboxylate + Flavin adenine dinucleotide reduced + H+  (cytosol)
   Genes: WP_052516205.1

24. Pyrroline-5-carboxylate reductase(nadh), EC 1.5.99.8
   1-Pyrroline-5-carboxylate + 2 H+ + Nicotinamide adenine dinucleotide - reduced → Nicotinamide adenine dinucleotide + L-Proline  (cytosol)
   Genes: WP_044225076.1

25. Succinate-semialdehyde dehydrogenase (NAD), EC 1.2.1.24
   H2O + Nicotinamide adenine dinucleotide + Succinic semialdehyde → 2 H+ + Nicotinamide adenine dinucleotide - reduced + Succinate  (cytosol)
   Genes: WP_044223379.1

26. Succinate-semialdehyde dehydrogenase (NADP), EC 1.2.1.79
   H2O + Nicotinamide adenine dinucleotide phosphate + Succinic semialdehyde → 2 H+ + Nicotinamide adenine dinucleotide phosphate - reduced + Succinate  (cytosol)
   Genes: WP_044223379.1

27. Spermidine synthase, EC 2.5.1.16
   S-Adenosylmethioninamine + Putrescine → 5-Methylthioadenosine + H+ + Spermidine  (cytosol)
   Genes: WP_044224311.1

28. 5  methylthioadenosine phosphorylase, EC 2.4.2.28
   5-Methylthioadenosine + Phosphate → Adenine + 5-Methylthio-5-deoxy-D-ribose 1-phosphate  (cytosol)
   Genes: WP_044223453.1

29. 5-methylthioribose-1-phosphate isomerase, EC 5.3.1.23
   5-Methylthio-5-deoxy-D-ribose 1-phosphate ⇌ 5-Methylthio-5-deoxy-D-ribulose 1-phosphate  (cytosol)
   Genes: WP_044220765.1

30. 5-Methylthio-5-deoxy-D-ribulose 1-phosphate dehydratase, EC 4.2.1.109
   5-Methylthio-5-deoxy-D-ribulose 1-phosphate → H2O + 2,3-diketo-5-methylthio-1-phosphopentane  (cytosol)

31. 2,3-diketo-5-methylthio-1-phosphopentane degradation reaction
   3 H2O + 2 Nicotinamide adenine dinucleotide + 2,3-diketo-5-methylthio-1-phosphopentane → Formate + 4 H+ + 2 Nicotinamide adenine dinucleotide - reduced + Phosphate + 2-keto-4-methylthiobutyrate  (cytosol)

32. Adenosylmethionine decarboxylase, EC 4.1.1.50
   S-Adenosyl-L-methionine + H+ → S-Adenosylmethioninamine + CO2  (cytosol)
   Genes: WP_044224308.1

33. Arginine decarboxylase, EC 4.1.1.19
   L-Arginine + H+ → Agmatine + CO2  (periplasm)
   Genes: WP_081968843.1

34. Carbamoyl-phosphate synthase (glutamine-hydrolysing), EC 6.3.5.5
   2 ATP + L-Glutamine + H2O + Bicarbonate → 2 ADP + Carbamoyl phosphate + L-Glutamate + 2 H+ + Phosphate  (cytosol)
   Genes: WP_044221460.1 or carB [WP_044229930_1] or (WP_044221460.1 and carB [WP_044229930_1])

Genes: WP_044217091.1, WP_044227633.1, WP_044217448.1, WP_044229207.1, WP_044217093.1, WP_044219523.1, WP_052515785.1, WP_044219527.1, WP_044217420.1, WP_044224308.1, WP_044228363.1, WP_044217089.1, WP_044219520.1, WP_081968843.1, WP_044219530.1, WP_044219517.1, WP_044221460.1, carB, WP_044219969.1, WP_052515937.1, WP_044223453.1, WP_044220765.1, WP_044219521.1, WP_044228498.1, WP_052516205.1, WP_044225076.1, WP_044224311.1, WP_044223379.1, WP_052516022.1